L-lysine biosynthesis via AAA pathway in Coprinopsis marcescibilis

Class: Amino-acid biosynthesis. Proteins placed by automatic annotation (unreviewed entries).

Sub-pathway: L-alpha-aminoadipate from 2-oxoglutarate
Step 1 of 5: homocitrate synthase (EC 2.3.3.14). Genes: FA15DRAFT_226848 (A0A5C3L3N4)
  acetyl-CoA + 2-oxoglutarate + H2O = (2R)-homocitrate + CoA + H(+) [RHEA:12929]
Step 3 of 5: homoaconitate hydratase (EC 4.2.1.36). Genes: FA15DRAFT_646675 (A0A5C3KXR2)
  (2R,3S)-homoisocitrate = cis-homoaconitate + H2O [RHEA:15485]

Sub-pathway: L-lysine from L-alpha-aminoadipate (fungal route)
Step 1 of 3: L-2-aminoadipate reductase (EC 1.2.1.95); L-aminoadipate-semialdehyde dehydrogenase (EC 1.2.1.31). Genes: FA15DRAFT_599333 (A0A5C3KL63)
  (S)-2-amino-6-oxohexanoate + AMP + diphosphate + NADP(+) = L-2-aminoadipate + NADPH + ATP + H(+) [RHEA:46936]
  (S)-2-amino-6-oxohexanoate + NADP(+) + H2O = L-2-aminoadipate + NADPH + 2 H(+) [RHEA:12304]
  (S)-2-amino-6-oxohexanoate + NAD(+) + H2O = L-2-aminoadipate + NADH + 2 H(+) [RHEA:12308]
Step 3 of 3: saccharopine dehydrogenase (NAD(+), L-lysine-forming) (EC 1.5.1.7). Genes: FA15DRAFT_662639 (A0A5C3LCX7)
  L-saccharopine + NAD(+) + H2O = L-lysine + 2-oxoglutarate + NADH + H(+) [RHEA:12440]
